A KEGG organism pathway
Organism: Emys orbicularis (European pond turtle) (Eukaryotes > Animals > Reptiles > Testudines)
The steps and any description are KEGG's general ones. This genome's genes are matched to them by orthology.
Only part of this genome's gene assignments is listed here.

Interactions and regulation (reference wiring, genes placed by orthology):
* DDX3X binds TBK1.
* ADAR inhibits RNA.
* TKFC inhibits IFIH1.
* TRADD binds TRAF3.
* TRAF2 activates MAP3K7.
* MAP3K7 indirectly activates NFKB1 and MAPK14 group (MAPK14, MAPK12, MAPK13, MAPK11).
* 135885510 [CASP8] indirectly activates the complex of CHUK + IKBKB.
* IKBKB phosphorylates NFKBIA.
* NFKBIA dissociates from NFKB1.

Genes:
* TKFC (135877213): triose/dihydroxyacetone kinase / FAD-AMP lyase (cyclizing) [K00863; EC 2.7.1.28, 2.7.1.29, 4.6.1.15]
* NFKB1 (135879042): nuclear factor NF-kappa-B p105 subunit [K02580]
* TRADD (135889025): tumor necrosis factor receptor type 1-associated DEATH domain protein [K03171]
* TRAF2 (135891289): TNF receptor-associated factor 2 [K03173; EC 2.3.2.27]
* TRAF3 (135878132): TNF receptor-associated factor 3 [K03174]
* TRAF6 (135878290): TNF receptor-associated factor 6 [K03175; EC 2.3.2.27]
* 135885510: caspase 8 [K04398; EC 3.4.22.61]
* MAP3K7 (135875503): mitogen-activated protein kinase kinase kinase 7 [K04427; EC 2.7.11.25]
* MAPK10 (135878888): mitogen-activated protein kinase 8/9/10 (c-Jun N-terminal kinase) [K04440; EC 2.7.11.24]
* MAPK8 (135881756): mitogen-activated protein kinase 8/9/10 (c-Jun N-terminal kinase) [K04440; EC 2.7.11.24]
* MAPK9 (135882642): mitogen-activated protein kinase 8/9/10 (c-Jun N-terminal kinase) [K04440; EC 2.7.11.24]
* MAPK14 (135876983): p38 MAP kinase [K04441; EC 2.7.11.24]
* MAPK12 (135878385): p38 MAP kinase [K04441; EC 2.7.11.24]
* MAPK13 (135878776): p38 MAP kinase [K04441; EC 2.7.11.24]
* MAPK11 (135895196): p38 MAP kinase [K04441; EC 2.7.11.24]
* CHUK (135881816): inhibitor of nuclear factor kappa-B kinase subunit alpha [K04467; EC 2.7.11.10]
* NFKBIA (135877263): NF-kappa-B inhibitor alpha [K04734]
* TBK1 (135886888): TANK-binding kinase 1 [K05410; EC 2.7.11.10]
* IKBKB (135874368): inhibitor of nuclear factor kappa-B kinase subunit beta [K07209; EC 2.7.11.10]
* ATG5 (135875739): autophagy-related protein 5 [K08339]
* CYLD (135888669): ubiquitin carboxyl-terminal hydrolase CYLD [K08601; EC 3.4.19.12]
* PIN1 (135891669): peptidyl-prolyl cis-trans isomerase NIMA-interacting 1 [K09578; EC 5.2.1.8]
* DDX3X (135895511): ATP-dependent RNA helicase DDX3X [K11594; EC 5.6.2.7]
* IFIH1 (135885246): interferon-induced helicase C domain-containing protein 1 [K12647; EC 5.6.2.6]
* NLRX1 (135889351): NLR family member X1 [K12653]
* ADAR (135892308): double-stranded RNA-specific adenosine deaminase [K12968; EC 3.5.4.37]

Name of this pathway: RIG-I-like receptor signaling pathway - Emys orbicularis (European pond turtle)
KEGG pathway eob04622
Class: Organismal Systems > Immune system
